Glycerol degradation via glycerol kinase pathway in Allocoleopsis franciscana PCC 7113

Class: Polyol metabolism. Proteins placed by automatic annotation (unreviewed entries).

Sub-pathway: sn-glycerol 3-phosphate from glycerol
Step 1 of 1: glycerol kinase (EC 2.7.1.30). Genes: glpK (Mic7113_5655, K9WM71)
  glycerol + ATP = sn-glycerol 3-phosphate + ADP + H(+) [RHEA:21644]
